MapMan bin: Amino acid metabolism > biosynthesis > pyruvate family > pyruvate-derived amino acids > acetolactate synthase complex
Species: Aquilegia oxysepala
Database: MapMan bin assignment (PLAZA 5.0)
Identifier: 4.1.3.2.1
Parent bin: Amino acid metabolism > biosynthesis > pyruvate family > pyruvate-derived amino acids
Child terms with annotated genes: Amino acid metabolism > biosynthesis > pyruvate family > pyruvate-derived amino acids > acetolactate synthase complex > catalytic subunit (2); Amino acid metabolism > biosynthesis > pyruvate family > pyruvate-derived amino acids > acetolactate synthase complex > regulatory subunit (1)

Amino acid metabolism > biosynthesis > pyruvate family > pyruvate-derived amino acids > acetolactate synthase complex > catalytic subunit (2):
Aqoxy3G00597, Aqoxy5G00561

Amino acid metabolism > biosynthesis > pyruvate family > pyruvate-derived amino acids > acetolactate synthase complex > regulatory subunit (1):
Aqoxy1G00243
